Organism: Marchantia polymorpha
Source: MapMan bin assignment (PLAZA 5.0)

Genes assigned to this bin (1):
- Mapoly0140s0014

MapMan bin: Amino acid metabolism > degradation > branched-chain amino acid > valine > methylmalonate-semialdehyde dehydrogenase
Identifier: 4.2.7.6.2
Parent bin: Amino acid metabolism > degradation > branched-chain amino acid > valine
